Glycogen degradation in Citrobacter arsenatis

Class: Glycan degradation. Proteins placed by automatic annotation (unreviewed entries).

Other members. Genes: glgX (E1B03_24610, A0A4P6WW94)
